# Secondary metabolism

Organism: Panicum hallii
Source: MapMan bin assignment (PLAZA 5.0)

Secondary metabolism > terpenoids (100):
Pahal.3G279300, Pahal.4G316000, Pahal.2G002200, Pahal.3G505900, Pahal.3G195300, Pahal.9G101100, Pahal.1G031700, Pahal.3G496000, Pahal.7G015900, Pahal.1G053000, Pahal.1G347800, Pahal.3G089700, Pahal.1G017000, Pahal.5G190700, Pahal.1G031900, Pahal.1G016900, Pahal.4G330900, Pahal.2G401000, Pahal.9G457100, Pahal.5G077101, Pahal.9G432100, Pahal.5G190800, Pahal.5G194850, Pahal.2G401100, Pahal.5G442600,
Pahal.2G316000, Pahal.6G029600, Pahal.3G516600, Pahal.6G046000, Pahal.9G396300, Pahal.9G044700, Pahal.2G061000, Pahal.5G064200, Pahal.7G288000, Pahal.5G364600, Pahal.2G361500, Pahal.1G068000, Pahal.3G496400, Pahal.5G445200, Pahal.4G153300, Pahal.6G071500, Pahal.1G296900, Pahal.6G029800, Pahal.7G321500, Pahal.2G069100, Pahal.5G269200, Pahal.7G321600, Pahal.7G075800, Pahal.6G207700, Pahal.5G459100,
Pahal.3G415900, Pahal.4G315800, Pahal.9G544900, Pahal.3G282300, Pahal.1G341300, Pahal.3G409700, Pahal.8G217900, Pahal.2G336400, Pahal.8G101900, Pahal.9G173300, Pahal.9G467700, Pahal.1G370200, Pahal.3G051600, Pahal.9G467600, Pahal.7G118100, Pahal.8G212700, Pahal.3G373700, Pahal.9G579400, Pahal.1G362800, Pahal.2G089200, Pahal.2G089500, Pahal.1G186200, Pahal.1G431800, Pahal.9G200900, Pahal.6G046900,
Pahal.6G211200, Pahal.5G122500, Pahal.2G011000, Pahal.2G227000, Pahal.5G147700, Pahal.9G510200, Pahal.7G169900, Pahal.7G169500, Pahal.5G434400, Pahal.4G248900, Pahal.2G426100, Pahal.9G529700, Pahal.9G101000, Pahal.8G258000, Pahal.7G263501, Pahal.2G464200, Pahal.4G004300, Pahal.6G046100, Pahal.3G089300, Pahal.6G263100, Pahal.9G629800, Pahal.3G509300, Pahal.1G448500, Pahal.9G624800, Pahal.5G190900

Secondary metabolism > phenolics (57):
- Pahal.1G000500
- Pahal.1G079600
- Pahal.1G083200
- Pahal.1G272000
- Pahal.1G313500
- Pahal.1G313600
- Pahal.1G313800
- Pahal.1G313900
- Pahal.1G314000
- Pahal.1G358300
- Pahal.1G410800
- Pahal.1G448200
- Pahal.3G008000
- Pahal.3G142600
- Pahal.3G334500
- Pahal.4G059200
- Pahal.4G082700
- Pahal.4G095201
- Pahal.4G296700
- Pahal.5G061100
- Pahal.5G111700
- Pahal.5G128250
- Pahal.5G143000
- Pahal.5G157000
- Pahal.5G190000
- Pahal.5G233300
- Pahal.6G059800
- Pahal.6G059900
- Pahal.6G060200
- Pahal.6G060300
- Pahal.6G060400
- Pahal.6G152700
- Pahal.6G222100
- Pahal.6G244700
- Pahal.7G048600
- Pahal.7G130200
- Pahal.7G222000
- Pahal.7G222100
- Pahal.7G264800
- Pahal.7G294200
- Pahal.7G297400
- Pahal.7G317100
- Pahal.7G317200
- Pahal.7G326100
- Pahal.8G008800
- Pahal.8G068200
- Pahal.8G149200
- Pahal.8G195600
- Pahal.9G032500
- Pahal.9G230200
- Pahal.9G240000
- Pahal.9G254200
- Pahal.9G258600
- Pahal.9G402600
- Pahal.9G431400
- Pahal.9G591300
- Pahal.9G626900

Secondary metabolism > betaines (3):
- Pahal.4G027400
- Pahal.6G202100
- Pahal.7G180800

Identifier: 9
Child terms with annotated genes: Secondary metabolism > terpenoids (100); Secondary metabolism > phenolics (57); Secondary metabolism > betaines (3)
